Tetrahydrofolate biosynthesis in Streptomyces luteogriseus

Class: Cofactor biosynthesis. Proteins placed by automatic annotation (unreviewed entries).

Sub-pathway: 2-amino-4-hydroxy-6-hydroxymethyl-7,8-dihydropteridine diphosphate from 7,8-dihydroneopterin triphosphate
Step 3 of 4: dihydroneopterin aldolase (EC 4.1.2.25). Genes: BJ965_003414 (A0A7W7DQD9)
  7,8-dihydroneopterin = 6-hydroxymethyl-7,8-dihydropterin + glycolaldehyde [RHEA:10540]
Step 4 of 4: 2-amino-4-hydroxy-6-hydroxymethyldihydropteridine diphosphokinase (EC 2.7.6.3). Genes: BJ965_003415 (A0A7W7DN78)
  6-hydroxymethyl-7,8-dihydropterin + ATP = (7,8-dihydropterin-6-yl)methyl diphosphate + AMP + H(+) [RHEA:11412]

Sub-pathway: 7,8-dihydrofolate from 2-amino-4-hydroxy-6-hydroxymethyl-7,8-dihydropteridine diphosphate and 4-aminobenzoate
Step 1 of 2: dihydropteroate synthase (EC 2.5.1.15). Genes: BJ965_003412 (A0A7W7DMX8)
  (7,8-dihydropterin-6-yl)methyl diphosphate + 4-aminobenzoate = 7,8-dihydropteroate + diphosphate [RHEA:19949]
